L-serine biosynthesis in Puniceicoccus vermicola

Class: Amino-acid biosynthesis. Proteins placed by automatic annotation (unreviewed entries).

Sub-pathway: L-serine from 3-phospho-D-glycerate
Step 1 of 3: phosphoglycerate dehydrogenase (EC 1.1.1.95). Genes: H5P30_21460 (A0A7X1E6Q0)
  (2R)-3-phosphoglycerate + NAD(+) = 3-phosphooxypyruvate + NADH + H(+) [RHEA:12641]
